Lipoic acid metabolism in beta proteobacterium CB
Subsystem of Path2Models BMID000000142292, a genome-scale metabolic model of beta proteobacterium CB. It holds 4 reactions and 2 genes.
The model assigns no subsystems; reactions are grouped by the KEGG pathway of their KEGG reaction, so a group may be only a fragment of its pathway. Arrows are two-way because the pipeline did not curate directions.

- 2 5'-deoxyadenosine + 2 L-methionine zwitterion + a [lipoyl-carrier protein] N6-lipoyl-L-lysine <=> 2 S-adenosyl-L-methionine + Protein N6-(octanoyl)lysine + 2 a sulfur acceptor in the intracellular. protein N6-(octanoyl)lysine:sulfur sulfurtransferase (EC 2.8.1.8), encoded by D521_1959.
- apoprotein + octanoyl-[acyl-carrier protein] <=> Protein N6-(octanoyl)lysine + holo-[acyl-carrier protein] in the intracellular. octanoyl-[acp]:protein N6-octanoyltransferase (EC 2.3.1.181), encoded by D521_1960.
- holo-[acyl-carrier protein] + a [lipoyl-carrier protein] N6-lipoyl-L-lysine <=> Lipoyl-[acp] + apoprotein in the intracellular. lipoyl-[acp]:protein N6-lipoyltransferase (EC 2.3.1.181), encoded by D521_1960.
- 2 5'-deoxyadenosine + 2 L-methionine zwitterion + Lipoyl-[acp] <=> 2 S-adenosyl-L-methionine + 2 a sulfur acceptor + octanoyl-[acyl-carrier protein] in the intracellular. octanoyl-[acp]:sulfur sulfurtransferase (EC 2.8.1.8), encoded by D521_1959.